Organism: Volvox carteri f. nagariensis. Proteins placed by automatic annotation (unreviewed entries).

Sub-pathway: acetyl-CoA from acetate
Step 1 of 2: acetate kinase (EC 2.7.2.1). Genes: ackA (VOLCADRAFT_103948, D8TQ81), ackB (VOLCADRAFT_93458, D8U266)
  acetate + ATP = acetyl phosphate + ADP [RHEA:11352]

Pathway: acetyl-CoA biosynthesis (metabolic intermediate biosynthesis) in Volvox carteri f. nagariensis.
